Glutathione metabolism - Bacillus spizizenii T30
KEGG pathway bit00480
Organism: Bacillus spizizenii T30 (Prokaryotes > Bacteria > Bacilli > Bacillus)
Genes are placed on KEGG's reference pathway by orthology. The organism may not use every step.
Class: Metabolism > Metabolism of other amino acids

Reactions
* 5-Oxoproline => L-Glutamate. ATP + 5-Oxoproline + 2 H2O <=> ADP + Orthophosphate + L-Glutamate (R00251, EC 3.5.2.9). Catalysed by 5-oxoprolinase (ATP-hydrolysing) subunit A: BIS30_12615.
* Glutathione => Glutathione disulfide. Hydrogen peroxide + 2 Glutathione <=> Glutathione disulfide + 2 H2O (R00274, EC 1.11.1.9). Catalysed by glutathione peroxidase: BIS30_00580.
* Glutathione => Cys-Gly + L-Glutamate. Glutathione + H2O <=> Cys-Gly + L-Glutamate (R00494, EC 3.4.19.13). Catalysed by gamma-glutamyltranspeptidase / glutathione hydrolase: BIS30_07705, BIS30_20355.
* Cys-Gly => Glycine + L-Cysteine. Cys-Gly + H2O <=> L-Cysteine + Glycine (R00899, EC 3.4.11.1). Catalysed by leucyl aminopeptidase: BIS30_05555.
* Glutathione + L-Amino acid => (5-L-Glutamyl)-L-amino acid + Cys-Gly. Glutathione + L-Amino acid <=> Cys-Gly + (5-L-Glutamyl)-L-amino acid (R01262, EC 2.3.2.2). Catalysed by gamma-glutamyltranspeptidase / glutathione hydrolase: BIS30_07705, BIS30_20355.
* R-S-Glutathione => R-S-Cysteinylglycine + L-Glutamate. R-S-Glutathione + H2O <=> R-S-Cysteinylglycine + L-Glutamate (R03916, EC 2.3.2.2). Catalysed by gamma-glutamyltranspeptidase / glutathione hydrolase: BIS30_07705, BIS30_20355.
* R-S-Cysteinylglycine => S-Substituted L-cysteine + Glycine. R-S-Cysteinylglycine + H2O <=> S-Substituted L-cysteine + Glycine (R04951, EC 3.4.11.1). Catalysed by leucyl aminopeptidase: BIS30_05555.
* NADP+ => NADPH. Isocitrate + NADP+ <=> 2-Oxoglutarate + CO2 + NADPH + H+ (R00267, EC 1.1.1.42). Catalysed by isocitrate dehydrogenase: BIS30_04000.
* NADP+ => NADPH. 6-Phospho-D-gluconate + NADP+ <=> D-Ribulose 5-phosphate + CO2 + NADPH + H+ (R01528, EC 1.1.1.44). Catalysed by 6-phosphogluconate dehydrogenase: BIS30_01640, BIS30_02620, BIS30_09885.
* NADP+ => NADPH. beta-D-Glucose 6-phosphate + NADP+ <=> D-Glucono-1,5-lactone 6-phosphate + NADPH + H+ (R02736, EC 1.1.1.363, 1.1.1.49). Catalysed by glucose-6-phosphate 1-dehydrogenase: BIS30_01635.
* Putrescine => Spermidine. S-Adenosylmethioninamine + Putrescine <=> 5'-Methylthioadenosine + Spermidine (R01920, EC 2.5.1.16). Catalysed by spermidine synthase: BIS30_08470.
* Cadaverine => Aminopropylcadaverine. S-Adenosylmethioninamine + Cadaverine <=> 5'-Methylthioadenosine + Aminopropylcadaverine (R08359, EC 2.5.1.16). Catalysed by spermidine synthase: BIS30_08470.

Compounds on the reference map, across all species
NADPH; NADP+; Acetyl-CoA; L-Glutamate; Glycine; Glutathione; Ascorbate; L-Ornithine; L-Cysteine; Glutathione disulfide; Putrescine; L-Amino acid; Spermidine; gamma-L-Glutamyl-L-cysteine; Spermine; RX; Cys-Gly; Cadaverine; 5-Oxoproline; Trypanothione; R-S-Glutathione; Trypanothione disulfide; Bis-gamma-glutamylcystine; (5-L-Glutamyl)-L-amino acid; Dehydroascorbate; S-Substituted L-cysteine; S-Substituted N-acetyl-L-cysteine; R-S-Cysteinylglycine; Glutathionylspermidine; Glutathionylspermine; Bis(glutathionyl)spermine; Bis(glutathionyl)spermine disulfide; Aminopropylcadaverine; Glutathionylaminopropylcadaverine; Homotrypanothione; Homotrypanothione disulfide; Tryparedoxin; Tryparedoxin disulfide

Related pathways
* Arginine biosynthesis; Alanine, aspartate and glutamate metabolism; Cysteine and methionine metabolism; Taurine and hypotaurine metabolism; Cyanoamino acid metabolism
